Organism: Henriciella mobilis. Proteins placed by automatic annotation (unreviewed entries).

Member: D-alanine--D-alanine ligase (EC 6.3.2.4). Genes: ddl (D1223_02010, A0A399RPB0)
  2 D-alanine + ATP = D-alanyl-D-alanine + ADP + phosphate + H(+) [RHEA:11224]
Member: UDP-N-acetylmuramate dehydrogenase (EC 1.3.1.98). Genes: murB (D1223_01995, A0A399RN73)
  UDP-N-acetyl-alpha-D-muramate + NADP(+) = UDP-N-acetyl-3-O-(1-carboxyvinyl)-alpha-D-glucosamine + NADPH + H(+) [RHEA:12248]
Member: glutamate racemase (EC 5.1.1.3). Genes: murI (D1223_08205, A0A399RJT8)
  L-glutamate = D-glutamate [RHEA:12813]
Member: UDP-N-acetylmuramoyl-L-alanine--D-glutamate ligase (EC 6.3.2.9). Genes: murD (D1223_01970, A0A399RQM0)
  UDP-N-acetyl-alpha-D-muramoyl-L-alanine + D-glutamate + ATP = UDP-N-acetyl-alpha-D-muramoyl-L-alanyl-D-glutamate + ADP + phosphate + H(+) [RHEA:16429]
Member: UDP-N-acetylglucosamine 1-carboxyvinyltransferase (EC 2.5.1.7). Genes: murA (D1223_13660, A0A399RAH3)
  phosphoenolpyruvate + UDP-N-acetyl-alpha-D-glucosamine = UDP-N-acetyl-3-O-(1-carboxyvinyl)-alpha-D-glucosamine + phosphate [RHEA:18681]
Member: UDP-N-acetylmuramate--L-alanine ligase (EC 6.3.2.8). Genes: murC (D1223_01990, A0A399RRX3)
  UDP-N-acetyl-alpha-D-muramate + L-alanine + ATP = UDP-N-acetyl-alpha-D-muramoyl-L-alanine + ADP + phosphate + H(+) [RHEA:23372]
Member: UDP-N-acetylmuramoyl-L-alanyl-D-glutamate--2,6-diaminopimelate ligase (EC 6.3.2.13). Genes: murE (D1223_01955, A0A399RLL9)
  UDP-N-acetyl-alpha-D-muramoyl-L-alanyl-D-glutamate + meso-2,6-diaminopimelate + ATP = UDP-N-acetyl-alpha-D-muramoyl-L-alanyl-gamma-D-glutamyl-meso-2,6-diaminopimelate + ADP + phosphate + H(+) [RHEA:23676]
Member: peptidoglycan glycosyltransferase (EC 2.4.99.28). Genes: D1223_17120 (A0A399RAL0), D1223_12475 (A0A399REA7), mtgA (D1223_04785, A0A399RJI3), pbpC (D1223_03430, A0A399RSD0)
  [GlcNAc-(1->4)-Mur2Ac(oyl-L-Ala-gamma-D-Glu-L-Lys-D-Ala-D-Ala)](n)-di-trans,octa-cis-undecaprenyl diphosphate + beta-D-GlcNAc-(1->4)-Mur2Ac(oyl-L-Ala-gamma-D-Glu-L-Lys-D-Ala-D-Ala)-di-trans,octa-cis-undecaprenyl diphosphate = [GlcNAc-(1->4)-Mur2Ac(oyl-L-Ala-gamma-D-Glu-L-Lys-D-Ala-D-Ala)](n+1)-di-trans,octa-cis-undecaprenyl diphosphate + di-trans,octa-cis-undecaprenyl diphosphate + H(+) [RHEA:23708]
Member: UDP-N-acetylmuramoyl-tripeptide--D-alanyl-D-alanine ligase (EC 6.3.2.10). Genes: murF (D1223_01960, A0A399RPA4)
  D-alanyl-D-alanine + UDP-N-acetyl-alpha-D-muramoyl-L-alanyl-gamma-D-glutamyl-meso-2,6-diaminopimelate + ATP = UDP-N-acetyl-alpha-D-muramoyl-L-alanyl-gamma-D-glutamyl-meso-2,6-diaminopimeloyl-D-alanyl-D-alanine + ADP + phosphate + H(+) [RHEA:28374]
Member: phospho-N-acetylmuramoyl-pentapeptide-transferase (EC 2.7.8.13). Genes: mraY (D1223_01965, A0A399RRZ7)
  UDP-N-acetyl-alpha-D-muramoyl-L-alanyl-gamma-D-glutamyl-meso-2,6-diaminopimeloyl-D-alanyl-D-alanine + di-trans,octa-cis-undecaprenyl phosphate = di-trans,octa-cis-undecaprenyl diphospho-N-acetyl-alpha-D-muramoyl-L-alanyl-D-glutamyl-meso-2,6-diaminopimeloyl-D-alanyl-D-alanine + UMP [RHEA:28386]
Member: undecaprenyldiphospho-muramoylpentapeptide beta-N-acetylglucosaminyltransferase (EC 2.4.1.227). Genes: murG (D1223_01980, A0A399RT31)
  di-trans,octa-cis-undecaprenyl diphospho-N-acetyl-alpha-D-muramoyl-L-alanyl-D-glutamyl-meso-2,6-diaminopimeloyl-D-alanyl-D-alanine + UDP-N-acetyl-alpha-D-glucosamine = di-trans,octa-cis-undecaprenyl diphospho-[N-acetyl-alpha-D-glucosaminyl-(1->4)]-N-acetyl-alpha-D-muramoyl-L-alanyl-D-glutamyl-meso-2,6-diaminopimeloyl-D-alanyl-D-alanine + UDP + H(+) [RHEA:31227]
Other members. Genes: D1223_18655 (A0A399RAF8), D1223_12420 (A0A399RG32), murJ (D1223_08430, A0A399RGC2), D1223_07000 (A0A399RM27)

Pathway: peptidoglycan biosynthesis (cell wall biogenesis) in Henriciella mobilis.
